A KEGG organism pathway
Organism: Qipengyuania soli (Prokaryotes > Bacteria > Alphaproteobacteria > Qipengyuania)
Genes are placed on KEGG's reference pathway by orthology. The organism may not use every step.

Reactions
* 5-Oxopentanoate <=> Glutarate. 5-Oxopentanoate + NAD+ + H2O <=> Glutarate + NADH + H+ (R02401, EC 1.2.1.20). Catalysed by succinate-semialdehyde dehydrogenase / glutarate-semialdehyde dehydrogenase: IRL76_11160.
* Glutaryl-CoA => Crotonoyl-CoA. Glutaryl-CoA + Electron-transferring flavoprotein <=> Crotonoyl-CoA + Reduced electron-transferring flavoprotein + CO2 (R02488, EC 1.3.8.6). Catalysed by glutaryl-CoA dehydrogenase: IRL76_08985.
* Crotonoyl-CoA => (S)-3-Hydroxybutanoyl-CoA. (S)-3-Hydroxybutanoyl-CoA <=> Crotonoyl-CoA + H2O (R03026, EC 4.2.1.17). Catalysed by enoyl-CoA hydratase: IRL76_00915.
* Acetoacetyl-CoA => Acetyl-CoA. 2 Acetyl-CoA <=> CoA + Acetoacetyl-CoA (R00238, EC 2.3.1.9). Catalysed by acetyl-CoA C-acetyltransferase: IRL76_04210, IRL76_06140, IRL76_09035, IRL76_13685.
* [Dihydrolipoyllysine-residue succinyltransferase] S-glutaryldihydrolipoyllysine => Glutaryl-CoA. Glutaryl-CoA + Enzyme N6-(dihydrolipoyl)lysine <=> CoA + [Dihydrolipoyllysine-residue succinyltransferase] S-glutaryldihydrolipoyllysine (R02571, EC 2.3.1.61). Catalysed by 2-oxoglutarate dehydrogenase E2 component (dihydrolipoamide succinyltransferase): odhB (IRL76_07645).
* Enzyme N6-(dihydrolipoyl)lysine => Enzyme N6-(lipoyl)lysine. Enzyme N6-(dihydrolipoyl)lysine + NAD+ <=> Enzyme N6-(lipoyl)lysine + NADH + H+ (R07618, EC 1.8.1.4). Catalysed by dihydrolipoyl dehydrogenase: lpdA (IRL76_05660), lpdA (IRL76_07650).
* 5-Aminopentanal => 5-Aminopentanoate. 5-Aminopentanal + NAD+ + H2O <=> 5-Aminopentanoate + NADH + H+ (R12215, EC 1.2.1.19). Catalysed by aminobutyraldehyde dehydrogenase: IRL76_11175.
* 4-Trimethylammoniobutanal => 4-Trimethylammoniobutanoate. 4-Trimethylammoniobutanal + NAD+ + H2O <=> 4-Trimethylammoniobutanoate + NADH + H+ (R03283, EC 1.2.1.3). Catalysed by aldehyde dehydrogenase (NAD+): IRL76_10905.

This pathway is Lysine degradation - Qipengyuania soli.
KEGG pathway qso00310
Class: Metabolism > Amino acid metabolism
